Organism: Shinella zoogloeoides. Proteins placed by automatic annotation (unreviewed entries).

Member: acyl phosphate:glycerol-3-phosphate acyltransferase (EC 2.3.1.275). Genes: plsY (GR156_03290, A0A6N8T7P6)
  an acyl phosphate + sn-glycerol 3-phosphate = a 1-acyl-sn-glycero-3-phosphate + phosphate [RHEA:34075]
Member: phosphate acyltransferase (EC 2.3.1.274). Genes: plsX (GR156_04060, A0A6N8T845)
  a fatty acyl-[ACP] + phosphate = an acyl phosphate + holo-[ACP] [RHEA:42292]

Pathway: phospholipid metabolism (lipid metabolism) in Shinella zoogloeoides.
